Organism: Beta vulgaris subsp. vulgaris
Source: MapMan bin assignment (MapMan store resource 534)

Genes assigned to this bin (8):
bv6_129930_fjun, bv_042900_xnax, bv1_005040_jdsz, bv4_086420_hqgp, bv4_086410_dhew, bv4_086350_pcmw, bv4_072160_ghnj, bv4_072180_czfn

MapMan bin: Chromatin organisation > chromatin structure > DNA wrapping > histone (H3)
Identifier: 12.1.1.3
Parent bin: Chromatin organisation > chromatin structure > DNA wrapping
